Organism: Micromonospora olivasterospora. Proteins placed by automatic annotation (unreviewed entries).

Sub-pathway: heme O from protoheme
Step 1 of 1: heme o synthase (EC 2.5.1.141). Genes: ctaB (JD77_00480, A0A562I4H6)
  heme b + (2E,6E)-farnesyl diphosphate + H2O = Fe(II)-heme o + diphosphate [RHEA:28070]

Pathway: heme O biosynthesis (porphyrin-containing compound metabolism) in Micromonospora olivasterospora.
